Shigellosis - Klebsiella ornithinolytica S12
KEGG pathway ron05131
Organism: Klebsiella ornithinolytica S12 (Prokaryotes > Bacteria > Enterobacteria > Klebsiella)
Genes are placed on KEGG's reference pathway by orthology. The organism may not use every step.
Class: Human Diseases > Infectious disease: bacterial

Shigellosis, or bacillary dysentery, is an intestinal infection caused by Shigella, a genus of enterobacteria. Shigella are potential food-borne pathogens that are capable of colonizing the intestinal epithelium by exploiting epithelial-cell functions and circumventing the host innate immune response. During basolateral entry into the host-cell cytoplasm, Shigella deliver a subset of effectors into the host cells through the type III secretion system. The effectors induce membrane ruffling through the stimulation of the Rac1-WAVE-Arp2/3 pathway, enabling bacterial entry into the epithelial cells. During multiplication within the cells, Shigella secrete another subset of effectors. VirG induces actin polymerization at one pole of the bacteria, allowing the bacteria to spread intracellularly and to infect adjacent cells. OspF, OspG and IpaH(9.8) downregulate the production of proinflammatory cytokines such as IL-8, helping bacteria circumvent the innate immune response.

Genes:
  TE10_21780: fimbrial protein [K07345]
  TE10_21800: fimbrial protein [K07345]
  TE10_21815: fimbrial protein [K07345]
  TE10_23080: fimbrial protein [K07345]
  TE10_23085: fimbrial protein [K07345]
  TE10_23100: ferrous iron transporter B [K07345]
  fimA (TE10_23220): type-1 fimbrial protein subunit A [K07345]
  TE10_23970: fimbrial protein [K07345]
  TE10_23990: oxidoreductase [K07345]
